Pantothenate/CoA biosynthesis in Thermosulfuriphilus ammonigenes ST65

Genome GCF_011207455.1 (Thermodesulfobacteriota); 6 of 13 orthologous groups present.

- PanB, Ketopantoate hydroxymethyltransferase (COG0413; EC 2.1.2.11): G4V39_RS00400 (WP_166031041.1, 280 aa)
- PanD, Aspartate 1-decarboxylase (COG0853; EC 4.1.1.11): G4V39_RS06275 (WP_166032109.1, 129 aa)
- PanC, Pantothenate synthetase (pantoate--beta-alanine ligase, AMP-forming) (COG0414; EC 6.3.2.1): G4V39_RS06270 (WP_281347289.1, 280 aa)
- CoaBC, Phosphopantothenoylcysteine synthetase (COG0452; EC 4.1.1.36;EC 6.3.2.5): G4V39_RS01770 (WP_166031298.1, 402 aa)
- CoaD, Phosphopantetheine adenylyltransferase (COG0669; EC 2.7.7.3): G4V39_RS05230 (WP_166031926.1, 169 aa)
- CoaE, Dephospho-CoA kinase (COG0237; EC 2.7.1.24): G4V39_RS00630 (WP_166031086.1, 202 aa)
Not found in this genome: PanE (COG1893), GadA (COG0076), aPPS (COG1701), CoaA (COG1072), PanK (COG5146), PoK (COG1829), CAB4 (COG1019)
